L-histidine degradation into L-glutamate in Aphanomyces stellatus

Class: Amino-acid degradation. Proteins placed by automatic annotation (unreviewed entries).

Sub-pathway: N-formimidoyl-L-glutamate from L-histidine
Step 1 of 3: histidine ammonia-lyase (EC 4.3.1.3). Genes: Aste57867_1010 (ASTE57867_1010, A0A485K6R7)
  L-histidine = trans-urocanate + NH4(+) [RHEA:21232]
Step 2 of 3: urocanate hydratase (EC 4.2.1.49). Genes: Aste57867_18294 (ASTE57867_18294, A0A485LBF4)
  4-imidazolone-5-propanoate = trans-urocanate + H2O [RHEA:13101]
Step 3 of 3: imidazolonepropionase (EC 3.5.2.7). Genes: Aste57867_19162 (ASTE57867_19162, A0A485LBW9)
  4-imidazolone-5-propanoate + H2O = N-formimidoyl-L-glutamate [RHEA:23660]
